# Vancomycin resistance - Kosakonia oryzae
KEGG pathway kor01502
Organism: Kosakonia oryzae (Prokaryotes > Bacteria > Enterobacteria > Kosakonia)
The steps and any description are KEGG's general ones. This genome's genes are matched to them by orthology.
Class: Human Diseases > Drug resistance: antimicrobial

[Genes]
ddlA (AWR26_19650): D-alanine--D-alanine ligase [K01921; EC 6.3.2.4]
AWR26_21015: D-alanine--D-alanine ligase [K01921; EC 6.3.2.4]
AWR26_22580: ATP-grasp domain-containing protein [K01921; EC 6.3.2.4]
dadX (AWR26_10715): catabolic alanine racemase DadX [K01775; EC 5.1.1.1]
alr (AWR26_23665): alanine racemase [K01775; EC 5.1.1.1]
murF (AWR26_21045): UDP-N-acetylmuramoyl-tripeptide--D-alanyl-D-alanine ligase [K01929; EC 6.3.2.10]
mraY (AWR26_21040): phospho-N-acetylmuramoyl-pentapeptide-transferase [K01000; EC 2.7.8.13]
murG (AWR26_21025): undecaprenyldiphospho-muramoylpentapeptide beta-N-acetylglucosaminyltransferase [K02563; EC 2.4.1.227]
